Lipid metabolism > glycerolipid biosynthesis > phosphatidylethanolamine > mitochondrial phosphatidylserine decarboxylation pathway > phosphatidylserine decarboxylase
Calamus simplicifolius, MapMan bin assignment (PLAZA 5.0)

Identifier: 5.2.4.3.3
Parent bin: Lipid metabolism > glycerolipid biosynthesis > phosphatidylethanolamine > mitochondrial phosphatidylserine decarboxylation pathway

Genes assigned to this bin (1):
- CALSI_Maker00002535
